A KEGG organism pathway
Organism: Anoxybacillus dikiliensis (Prokaryotes > Bacteria > Bacilli > Anoxybacillus)
Derived from the reference map by orthology, which does not show that the pathway is active here.
Only part of this genome's gene assignments is listed here.

Reactions
* L-Methionine => S-Adenosyl-L-methionine. Orthophosphate + Diphosphate + S-Adenosyl-L-methionine <=> ATP + L-Methionine + H2O (R00177, EC 2.5.1.6). Catalysed by S-adenosylmethionine synthetase: metK (ACPF7I_11935).

This pathway is Biosynthesis of various plant secondary metabolites - Anoxybacillus dikiliensis.
KEGG pathway anox00999
Class: Metabolism > Biosynthesis of other secondary metabolites
